Organism: Pontimonas salivibrio. Proteins placed by automatic annotation (unreviewed entries).

Sub-pathway: UDP-N-acetyl-alpha-D-glucosamine from N-acetyl-alpha-D-glucosamine 1-phosphate
Step 1 of 1: UDP-N-acetylglucosamine diphosphorylase (EC 2.7.7.23); glucosamine-1-phosphate N-acetyltransferase (EC 2.3.1.157). Genes: glmU (C3B54_11504, A0A2L2BPA0)
  N-acetyl-alpha-D-glucosamine 1-phosphate + UTP + H(+) = UDP-N-acetyl-alpha-D-glucosamine + diphosphate [RHEA:13509]
  alpha-D-glucosamine 1-phosphate + acetyl-CoA = N-acetyl-alpha-D-glucosamine 1-phosphate + CoA + H(+) [RHEA:13725]

Pathway: UDP-N-acetyl-alpha-D-glucosamine biosynthesis (nucleotide-sugar biosynthesis) in Pontimonas salivibrio.
